Organism: Homo sapiens

Components:
1. MCM3AP (Germinal-center associated nuclear protein, UniProt O60318)
2. SLC25A16 (Mitochondrial coenzyme A transporter SLC25A16, UniProt P16260)
3. MICU2 (Calcium uptake protein 2, mitochondrial, UniProt Q8IYU8)
4. MGARP (Protein MGARP, UniProt Q8TDB4)
5. HSPA12B (Heat shock 70 kDa protein 12B, UniProt Q96MM6)
6. STK33 (Serine/threonine-protein kinase 33, UniProt Q9BYT3)

hu.MAP: huMAP3_06318.1
Evidence: machine learning method evidence used in automatic assertion (ECO:0008004)

Complex: Predicted complex HSPA12B-MCM3AP-MGARP-MICU2 and others
Complex Portal accession: CPX-13634